# Coenzyme metabolism > tetrapyrrol biosynthesis > uroporphyrinogen III formation > porphobilinogen synthase

Organism: Magnolia biondii
Source: MapMan bin assignment (PLAZA 5.0)

Genes assigned to this bin (2):
- MBI14_g37526_MAGBIO
- MBI14_g21210_MAGBIO

Identifier: 7.12.2.1
Parent bin: Coenzyme metabolism > tetrapyrrol biosynthesis > uroporphyrinogen III formation
